Sulfur metabolism - Shewanella oneidensis
KEGG pathway son00920
Organism: Shewanella oneidensis (Prokaryotes > Bacteria > other Gammaproteobacteria > Shewanella)
Derived from the reference map by orthology, which does not show that the pathway is active here.
Class: Metabolism > Energy metabolism

Assimilatory sulfate reduction, sulfate => H2S (module M00176, complete in this genome):
1) Sulfate <=> Adenylyl sulfate. ATP + Sulfate <=> Diphosphate + Adenylyl sulfate (R00529, EC 2.7.7.4). Catalysed by sulfate adenylyltransferase subunit 1: cysN (SO_3726); sulfate adenylyltransferase subunit 2: cysD (SO_3727).
2) Adenylyl sulfate => 3'-Phosphoadenylyl sulfate. ATP + Adenylyl sulfate <=> ADP + 3'-Phosphoadenylyl sulfate (R00509, EC 2.7.1.25). Catalysed by adenylylsulfate kinase: cysC (SO_3723).
3) 3'-Phosphoadenylyl sulfate => Sulfite. Thioredoxin + 3'-Phosphoadenylyl sulfate <=> Thioredoxin disulfide + Sulfite + Adenosine 3',5'-bisphosphate (R02021, EC 1.8.4.8). Catalysed by phosphoadenosine phosphosulfate reductase: cysH (SO_3736).
4) Sulfite <=> Hydrogen sulfide. Hydrogen sulfide + 3 NADP+ + 3 H2O <=> Sulfite + 3 NADPH + 3 H+ (R00858, EC 1.8.1.2). Catalysed by sulfite reductase (NADPH) flavoprotein alpha-component: cysJ (SO_3738); sulfite reductase (NADPH) hemoprotein beta-component: cysI (SO_3737).

Cysteine biosynthesis, serine => cysteine (module M00021, complete in this genome):
1) L-Serine => O-Acetyl-L-serine. L-Serine + Acetyl-CoA <=> O-Acetyl-L-serine + CoA (R00586, EC 2.3.1.30). Catalysed by serine O-acetyltransferase: cysE (SO_2262).
2) O-Acetyl-L-serine + Hydrogen sulfide => L-Cysteine. O-Acetyl-L-serine + Hydrogen sulfide <=> L-Cysteine + Acetate (R00897, EC 2.5.1.47). Catalysed by cysteine synthase: cysK (SO_2903).

Further reactions:
3-(Methylthio)propanoyl-CoA => 3-(Methylthio)acryloyl-CoA. 3-(Methylthio)propanoyl-CoA + Acceptor <=> 3-(Methylthio)acryloyl-CoA + Reduced acceptor (R11130, EC 1.3.99.41). Catalysed by 3-(methylsulfanyl)propanoyl-CoA dehydrogenase: acdS (SO_2395), SO_2768.
Thiosulfate => Tetrathionate. 2 Thiosulfate + 2 Ferricytochrome c <=> Tetrathionate + 2 Ferrocytochrome c (R00029, EC 1.8.2.2). Catalysed by thiosulfate dehydrogenase: SO_4047.
3'-Phosphoadenylyl sulfate => Adenylyl sulfate. 3'-Phosphoadenylyl sulfate + H2O <=> Adenylyl sulfate + Orthophosphate (R00508, EC 3.1.3.7). Catalysed by 3'(2'), 5'-bisphosphate nucleotidase: cysQ (SO_0191), cysQ (SO_1655).
O-Succinyl-L-homoserine + Hydrogen sulfide => Succinate + L-Homocysteine. O-Succinyl-L-homoserine + Hydrogen sulfide <=> L-Homocysteine + Succinate (R01288, EC 2.5.1.48). Catalysed by cystathionine gamma-synthase: metB (SO_4056).
Dimethyl sulfoxide => Dimethyl sulfide. Dimethyl sulfide + Menaquinone + H2O <=> Dimethyl sulfoxide + Menaquinol (R09501, EC 1.8.5.3). Catalysed by anaerobic dimethyl sulfoxide reductase subunit A: dmsA (SO_1429), SO_4358; anaerobic dimethyl sulfoxide reductase subunit B: dmsB (SO_1430), SO_4357.
Thiosulfate => Sulfite. Thiosulfate + Cyanide ion <=> Sulfite + Thiocyanate (R01931, EC 2.8.1.1). Catalysed by thiosulfate/3-mercaptopyruvate sulfurtransferase: sseA (SO_1261); thiosulfate sulfurtransferase: glpE (SO_4672); thiosulfate sulfurtransferase: SO_3105, SO_4394.
Thiosulfate <=> Hydrogen sulfide + Sulfite. Thiosulfate + Menaquinol <=> Sulfite + Hydrogen sulfide + Menaquinone (R10149, EC 1.8.5.5). Catalysed by thiosulfate reductase / polysulfide reductase chain A: phsA (SO_4062).
Acrylic acid <=> Propanoate (R13556, EC 1.3.-.-). Catalysed by acrylate reductase flavoprotein subunit: SO_1414, SO_3058; acrylate reductase cytochrome subunit: SO_1413, SO_3056, SO_3623.
L-Homoserine => O-Succinyl-L-homoserine. Succinyl-CoA + L-Homoserine <=> CoA + O-Succinyl-L-homoserine (R01777, EC 2.3.1.46). Catalysed by homoserine O-succinyltransferase/O-acetyltransferase: metA (SO_1676).

Other genes on the map:
cysP (SO_3599): ABC-type sulfate/thiosulfate uptake system substrate-binding component CysP [K02048]
sbp (SO_4652): ABC-type sulfate/thiosulfate uptakesystem substrate-binding subunit Sbp [K23163]
cysT (SO_3600): ABC-type sulfate/thiosulfate uptake system permease component 1 CysT [K02046]
cysT (SO_4653): ABC-type sulfate/thiosulfate uptakesystem permease component 1 CysT [K02046]
cysW (SO_3601): ABC-type sulfate/thiosulfate uptake system permease component 2 CysW [K02047]
cysW (SO_4654): ABC-type sulfate/thiosulfate uptakesystem permease component 2 CysW [K02047]
cysA (SO_3602): ABC-type sulfate/thiosulfate uptake system ATPase component CysA [K02045; EC 7.3.2.3]
cysA (SO_4655): ABC-type sulfate/thiosulfate uptakesystem ATPase component CysA [K02045; EC 7.3.2.3]

Modules complete in this genome:
Cysteine biosynthesis, serine => cysteine (M00021)
Assimilatory sulfate reduction, sulfate => H2S (M00176)
